Organism: Malus domestica
Source: MapMan bin assignment (PLAZA 5.0)

Nodulin-26-like intrinsic protein (12):
MD00G1007200, MD00G1201500, MD06G1128200, MD09G1051500, MD09G1135600, MD10G1273700, MD13G1025400, MD14G1144100, MD16G1185600, MD17G1041700, MD17G1041900, MD17G1221800

Plasma membrane intrinsic protein (15):
MD05G1122600, MD10G1125200, MD01G1108500, MD07G1215400, MD12G1119100, MD14G1106500, MD11G1136200, MD02G1111400, MD04G1098300, MD07G1136400, MD12G1119200, MD01G1148400, MD01G1062800, MD03G1117900, MD07G1174700

Tonoplast intrinsic protein (11):
MD01G1121900 MD01G1182400 MD03G1100200 MD06G1056900 MD06G1241500 MD07G1253000 MD08G1115300 MD09G1207400 MD11G1114300 MD15G1094400 MD17G1188400

Small basic intrinsic protein (5):
MD02G1144000, MD09G1110400, MD14G1000500, MD15G1257400, MD17G1098100

X-intrinsic protein (2):
MD05G1114500, MD10G1116500

MapMan bin: Solute transport > channels > MIP family
Identifier: 24.3.1
Parent bin: Solute transport > channels
Child terms with annotated genes: Solute transport > channels > MIP family > Nodulin-26-like intrinsic protein (NIP) (12); Solute transport > channels > MIP family > plasma membrane intrinsic protein (PIP) (15); Solute transport > channels > MIP family > tonoplast intrinsic protein (TIP) (11); Solute transport > channels > MIP family > small basic intrinsic protein (SIP) (5); Solute transport > channels > MIP family > X-intrinsic protein (XIP) (2)
